Organism: Salvia bowleyana
Source: MapMan bin assignment (PLAZA 5.0)

Genes assigned to this bin (1):
- SalBow6G4847

MapMan bin: Cellular respiration > oxidative phosphorylation > NADH dehydrogenase complex > non-core modules > beta subcomplex > component NDUFB2
Identifier: 2.4.1.4.2.2
Parent bin: Cellular respiration > oxidative phosphorylation > NADH dehydrogenase complex > non-core modules > beta subcomplex
